Glycerophospholipid metabolism - Olsenella uli
KEGG pathway ols00564
Organism: Olsenella uli (Prokaryotes > Bacteria > Actinomycetota > Olsenella)
The steps and any description are KEGG's general ones. This genome's genes are matched to them by orthology.
Class: Metabolism > Lipid metabolism

Reactions
Phosphatidate => CDP-diacylglycerol. CTP + Phosphatidate <=> Diphosphate + CDP-diacylglycerol (R01799, EC 2.7.7.41). Catalysed by phosphatidate cytidylyltransferase: Olsu_0900.
sn-Glycerol 3-phosphate <=> Glycerone phosphate. sn-Glycerol 3-phosphate + NAD+ <=> Glycerone phosphate + NADH + H+ (R00842, EC 1.1.1.94). Catalysed by glycerol-3-phosphate dehydrogenase (NAD(P)+): Olsu_0920.
sn-Glycerol 3-phosphate <=> Glycerone phosphate. sn-Glycerol 3-phosphate + NADP+ <=> Glycerone phosphate + NADPH + H+ (R00844, EC 1.1.1.94). Catalysed by glycerol-3-phosphate dehydrogenase (NAD(P)+): Olsu_0920.
sn-Glycerol 3-phosphate <=> Glycerone phosphate. sn-Glycerol 3-phosphate + FAD <=> Glycerone phosphate + FADH2 (R00848, EC 1.1.5.3). Catalysed by glycerol-3-phosphate dehydrogenase: Olsu_0928.
sn-Glycerol 3-phosphate => CDP-glycerol. CTP + sn-Glycerol 3-phosphate <=> Diphosphate + CDP-glycerol (R00856, EC 2.7.7.39). Catalysed by glycerol-3-phosphate cytidylyltransferase: Olsu_0610.
sn-Glycerol 3-phosphate => 1-Acyl-sn-glycerol 3-phosphate. Acyl phosphate + sn-Glycerol 3-phosphate <=> 1-Acyl-sn-glycerol 3-phosphate + Orthophosphate (R12241, EC 2.3.1.275). Catalysed by acyl phosphate:glycerol-3-phosphate acyltransferase: Olsu_0430, Olsu_0919.
CDP-diacylglycerol => Phosphatidylglycerophosphate. CDP-diacylglycerol + sn-Glycerol 3-phosphate <=> CMP + Phosphatidylglycerophosphate (R01801, EC 2.7.8.5). Catalysed by CDP-diacylglycerol---glycerol-3-phosphate 3-phosphatidyltransferase: Olsu_0961.
CDP-diacylglycerol + Phosphatidylglycerol => Cardiolipin. Phosphatidylglycerol + CDP-diacylglycerol <=> Cardiolipin + CMP (R02030, EC 2.7.8.41). Catalysed by cardiolipin synthase (CMP-forming): Olsu_0935.
